Organism: Rhizobium freirei PRF 81. Proteins placed by automatic annotation (unreviewed entries).

Sub-pathway: (R)-pantoate from 3-methyl-2-oxobutanoate
Step 1 of 2: 3-methyl-2-oxobutanoate hydroxymethyltransferase (EC 2.1.2.11). Genes: panB (RHSP_46415, N6V3P5)
  (6R)-5,10-methylene-5,6,7,8-tetrahydrofolate + 3-methyl-2-oxobutanoate + H2O = 2-dehydropantoate + (6S)-5,6,7,8-tetrahydrofolate [RHEA:11824]
Step 2 of 2: 2-dehydropantoate 2-reductase (EC 1.1.1.169). Genes: RHSP_15219 (N6U9K6)
  (R)-pantoate + NADP(+) = 2-dehydropantoate + NADPH + H(+) [RHEA:16233]

Sub-pathway: (R)-pantothenate from (R)-pantoate and beta-alanine
Step 1 of 1: pantoate--beta-alanine ligase (AMP-forming) (EC 6.3.2.1). Genes: panC (RHSP_46400, N6V1G6)
  (R)-pantoate + beta-alanine + ATP = (R)-pantothenate + AMP + diphosphate + H(+) [RHEA:10912]

Pathway: (R)-pantothenate biosynthesis (cofactor biosynthesis) in Rhizobium freirei PRF 81.
